Membrane Lipid Metabolism in Granulicella pectinivorans DSM 21001
Subsystem of EMBL GEMs Granulicella pectinivorans DSM 21001, a genome-scale metabolic model of Granulicella pectinivorans DSM 21001. It holds 47 reactions and 21 genes.
The model file names no subsystems; reactions are grouped by the subsystem or pathway that their identifiers have in BiGG, VMH, KEGG or MetaCyc, so a group may be only a fragment of its pathway.

- Butanoyl-CoA + Flavin adenine dinucleotide oxidized <=> Crotonoyl-CoA + Flavin adenine dinucleotide reduced in the cytosol. Acyl-CoA dehydrogenase (butanoyl-CoA) (EC 1.3.99.3), encoded by WP_089843897.1.
- (S)-3-Hydroxybutanoyl-CoA <=> Crotonoyl-CoA + H2O in the cytosol. 3-hydroxyacyl-CoA dehydratase (3-hydroxybutanoyl-CoA) (EC 4.2.1.55), encoded by WP_089842891.1.
- Flavin adenine dinucleotide oxidized + Hexanoyl-CoA (n-C6:0CoA) <=> Flavin adenine dinucleotide reduced + Trans-Hex-2-enoyl-CoA in the cytosol. Acyl-CoA dehydrogenase (hexanoyl-CoA) (EC 1.3.99.3), encoded by WP_089843897.1.
- (S)-3-Hydroxyhexanoyl-CoA <=> H2O + Trans-Hex-2-enoyl-CoA in the cytosol. 3-hydroxyacyl-CoA dehydratase (3-hydroxyhexanoyl-CoA) (EC 4.2.1.74), encoded by WP_089842891.1.
- Flavin adenine dinucleotide oxidized + Octanoyl-CoA (n-C8:0CoA) <=> Flavin adenine dinucleotide reduced + Trans-Oct-2-enoyl-CoA in the cytosol. Acyl-CoA dehydrogenase (octanoyl-CoA) (EC 1.3.99.3), no gene assigned.
- (S)-3-Hydroxyoctanoyl-CoA <=> H2O + Trans-Oct-2-enoyl-CoA in the cytosol. 3-hydroxyacyl-CoA dehydratase (3-hydroxyoctanoyl-CoA) (EC 4.2.1.74), encoded by WP_089842891.1.
- Dodecanoyl-CoA (n-C12:0CoA) + Flavin adenine dinucleotide oxidized => Trans-Dodec-2-enoyl-CoA + Flavin adenine dinucleotide reduced in the cytosol. Acyl-CoA dehydrogenase (dodecanoyl-CoA) (EC 1.3.99.3), no gene assigned.
- (S)-3-Hydroxydodecanoyl-CoA <=> Trans-Dodec-2-enoyl-CoA + H2O in the cytosol. 3-hydroxyacyl-CoA dehydratase (3-hydroxydodecanoyl-CoA) (EC 4.2.1.74), encoded by WP_089842891.1.
- Tetradecenoyl-CoA (n-C14:1CoA) <=> Trans-Tetradec-2-enoyl-CoA in the cytosol. 3-cis-2-trans-enoyl-CoA isomerase (EC 5.3.3.8), encoded by WP_089835690.1 or WP_089842891.1.
- (S)-3-Hydroxytetradecanoyl-CoA <=> H2O + Trans-Tetradec-2-enoyl-CoA in the cytosol. 3-hydroxyacyl-CoA dehydratase (3-hydroxytetradecanoyl-CoA) (EC 4.2.1.74), encoded by WP_089842891.1.
- Hexadecenoyl-CoA (n-C16:1CoA) <=> Trans-Hexadec-2-enoyl-CoA in the cytosol. 3-cis-2-trans-enoyl-CoA isomerase (EC 5.3.3.8), encoded by WP_089835690.1 or WP_089842891.1.
- (S)-3-Hydroxyhexadecanoyl-CoA <=> H2O + Trans-Hexadec-2-enoyl-CoA in the cytosol. 3-hydroxyacyl-CoA dehydratase (3-hydroxyhexadecanoyl-CoA) (EC 4.2.1.74), encoded by WP_089842891.1.
- Octadecenoyl-CoA (n-C18:1CoA) <=> Trans-Octadec-2-enoyl-CoA in the cytosol. 3-cis-2-trans-enoyl-CoA isomerase (EC 5.3.3.8), encoded by WP_089835690.1 or WP_089842891.1.
- (S)-3-Hydroxyoctadecanoyl-CoA <=> H2O + Trans-Octadec-2-enoyl-CoA in the cytosol. 3-hydroxyacyl-CoA dehydratase (3-hydroxyoctadecanoyl-CoA) (EC 4.2.1.134), encoded by WP_089842891.1.
- 2 Acetyl-CoA <=> Acetoacetyl-CoA + Coenzyme A in the cytosol. Acetyl-CoA C-acetyltransferase (EC 2.3.1.9), encoded by WP_089841070.1 or WP_089843432.1.
- Acetoacetyl-CoA + H+ + Nicotinamide adenine dinucleotide - reduced <=> (S)-3-Hydroxybutanoyl-CoA + Nicotinamide adenine dinucleotide in the cytosol. 3-hydroxyacyl-CoA dehydrogenase (acetoacetyl-CoA) (EC 1.1.1.35), encoded by WP_089835893.1 or WP_089838119.1 or WP_089839636.1.
- (S)-3-Hydroxybutanoyl-CoA + Nicotinamide adenine dinucleotide => Acetoacetyl-CoA + H+ + Nicotinamide adenine dinucleotide - reduced in the cytosol. 3-hydroxyacyl-CoA dehydrogenase (acetoacetyl-CoA) (EC 1.1.1.35), encoded by WP_089835690.1.
- Acetyl-CoA + Butanoyl-CoA <=> 3-Oxohexanoyl-CoA + Coenzyme A in the cytosol. Acetyl-CoA C-acyltransferase (butanoyl-CoA) (r) (EC 2.3.1.9), encoded by WP_089841070.1.
- 3-Oxohexanoyl-CoA + H+ + Nicotinamide adenine dinucleotide - reduced <=> (S)-3-Hydroxyhexanoyl-CoA + Nicotinamide adenine dinucleotide in the cytosol. 3-hydroxyacyl-CoA dehydrogenase (3-oxohexanoyl-CoA) (EC 1.1.1.35), encoded by WP_089835893.1 or WP_089838119.1 or WP_089839636.1 or WP_089841065.1.
- (S)-3-Hydroxyhexanoyl-CoA + Nicotinamide adenine dinucleotide => 3-Oxohexanoyl-CoA + H+ + Nicotinamide adenine dinucleotide - reduced in the cytosol. 3-hydroxyacyl-CoA dehydrogenase (3-oxohexanoyl-CoA) (EC 1.1.1.35), encoded by WP_089835690.1.
- Acetyl-CoA + Hexanoyl-CoA (n-C6:0CoA) <=> 3-Oxooctanoyl-CoA + Coenzyme A in the cytosol. Acetyl-CoA C-acyltransferase (hexanoyl-CoA) (r) (EC 2.3.1.9), encoded by WP_089841070.1.
- 3-Oxooctanoyl-CoA + H+ + Nicotinamide adenine dinucleotide - reduced <=> (S)-3-Hydroxyoctanoyl-CoA + Nicotinamide adenine dinucleotide in the cytosol. 3-hydroxyacyl-CoA dehydrogenase (3-oxooctanoyl-CoA) (EC 1.1.1.35), encoded by WP_089835893.1 or WP_089838119.1 or WP_089839636.1 or WP_089841065.1.
- (S)-3-Hydroxyoctanoyl-CoA + Nicotinamide adenine dinucleotide => 3-Oxooctanoyl-CoA + H+ + Nicotinamide adenine dinucleotide - reduced in the cytosol. 3-hydroxyacyl-CoA dehydrogenase (3-oxooctanoyl-CoA) (EC 1.1.1.35), encoded by WP_089835690.1.
- Acetyl-CoA + Octanoyl-CoA (n-C8:0CoA) <=> 3-Oxodecanoyl-CoA + Coenzyme A in the cytosol. Acetyl-CoA C-acyltransferase (octanoyl-CoA) (r) (EC 2.3.1.9), encoded by WP_089841070.1.
- 3-Oxodecanoyl-CoA + H+ + Nicotinamide adenine dinucleotide - reduced <=> (S)-3-Hydroxydecanoyl-CoA + Nicotinamide adenine dinucleotide in the cytosol. 3-hydroxyacyl-CoA dehydrogenase (3-oxodecanoyl-CoA) (EC 1.1.1.35), encoded by WP_089835893.1 or WP_089838119.1 or WP_089839636.1 or WP_089841065.1.
- (S)-3-Hydroxydecanoyl-CoA <=> Trans-Dec-2-enoyl-CoA + H2O in the cytosol. 3-hydroxyacyl-CoA dehydratase (3-hydroxydecanoyl-CoA) (EC 4.2.1.74), encoded by WP_089842891.1.
- (S)-3-Hydroxydecanoyl-CoA + Nicotinamide adenine dinucleotide => 3-Oxodecanoyl-CoA + H+ + Nicotinamide adenine dinucleotide - reduced in the cytosol. 3-hydroxyacyl-CoA dehydrogenase (3-oxodecanoyl-CoA) (EC 1.1.1.35), encoded by WP_089835690.1.
- 3-Oxododecanoyl-CoA + Coenzyme A => Acetyl-CoA + Decanoyl-CoA (n-C10:0CoA) in the cytosol. Acetyl-CoA C-acyltransferase (decanoyl-CoA) (r) (EC 2.3.1.9), encoded by WP_089841070.1.
- Acetyl-CoA + Dodecanoyl-CoA (n-C12:0CoA) <=> 3-Oxotetradecanoyl-CoA + Coenzyme A in the cytosol. Acetyl-CoA C-acyltransferase (dodecanoyl-CoA) (r) (EC 2.3.1.9), encoded by WP_089841070.1.
- 3-Oxotetradecanoyl-CoA + H+ + Nicotinamide adenine dinucleotide - reduced <=> (S)-3-Hydroxytetradecanoyl-CoA + Nicotinamide adenine dinucleotide in the cytosol. 3-hydroxyacyl-CoA dehydrogenase (3-oxotetradecanoyl-CoA) (EC 1.1.1.35), encoded by WP_089835893.1 or WP_089838119.1 or WP_089839636.1 or WP_089841065.1.
- (S)-3-Hydroxytetradecanoyl-CoA + Nicotinamide adenine dinucleotide => 3-Oxotetradecanoyl-CoA + H+ + Nicotinamide adenine dinucleotide - reduced in the cytosol. 3-hydroxyacyl-CoA dehydrogenase (3-oxotetradecanoyl-CoA) (EC 1.1.1.35), encoded by WP_089835690.1.
- Acetyl-CoA + Tetradecanoyl-CoA (n-C14:0CoA) <=> 3-Oxohexadecanoyl-CoA + Coenzyme A in the cytosol. Acetyl-CoA C-acyltransferase (tetradecanoyl-CoA) (r) (EC 2.3.1.9), encoded by WP_089841070.1.
- 3-Oxohexadecanoyl-CoA + H+ + Nicotinamide adenine dinucleotide - reduced <=> (S)-3-Hydroxyhexadecanoyl-CoA + Nicotinamide adenine dinucleotide in the cytosol. 3-hydroxyacyl-CoA dehydrogenase (3-oxohexadecanoyl-CoA) (EC 1.1.1.35), encoded by WP_089835893.1 or WP_089838119.1 or WP_089839636.1 or WP_089841065.1.
- (S)-3-Hydroxyhexadecanoyl-CoA + Nicotinamide adenine dinucleotide => 3-Oxohexadecanoyl-CoA + H+ + Nicotinamide adenine dinucleotide - reduced in the cytosol. 3-hydroxyacyl-CoA dehydrogenase (3-oxohexadecanoyl-CoA) (EC 1.1.1.35), encoded by WP_089835690.1.
- Acetyl-CoA + ATP + Bicarbonate => ADP + H+ + Malonyl-CoA + Phosphate in the cytosol. Acetyl-CoA carboxylase (EC 6.4.1.2), encoded by WP_089836760.1 and WP_089839795.1 and WP_089840181.1 and WP_089840184.1.
- Acyl carrier protein + Malonyl-CoA <=> Coenzyme A + Malonyl-[acyl-carrier protein] in the cytosol. Malonyl-CoA-ACP transacylase (EC 2.3.1.86), encoded by WP_089837092.1 or (WP_014263586.1 and WP_089837092.1).
- Acetyl-ACP + H+ + Malonyl-[acyl-carrier protein] => Acyl carrier protein + Acetoacetyl-ACP + CO2 in the cytosol. Beta-ketoacyl-ACP synthase (EC 2.3.1.86), encoded by WP_089835648.1 or WP_089837869.1 or WP_089842574.1.
- Acyl carrier protein + Acetyl-CoA <=> Acetyl-ACP + Coenzyme A in the cytosol. Acetyl-CoA ACP transacylase (EC 2.3.1.86), encoded by WP_089835648.1 or WP_089836951.1 or WP_089842574.1 or (WP_014263586.1 and WP_089836951.1).
- Acetyl-CoA + H+ + Malonyl-[acyl-carrier protein] => Acetoacetyl-ACP + CO2 + Coenzyme A in the cytosol. Beta-ketoacyl-ACP synthase (2) (EC 2.3.1.180), encoded by WP_089835648.1 or WP_089836951.1 or WP_089842574.1.
- Dodecanoyl-ACP (n-C12:0ACP) + 2 H+ + Malonyl-[acyl-carrier protein] + Nicotinamide adenine dinucleotide phosphate - reduced => (R)-3-Hydroxytetradecanoyl-[acyl-carrier protein] + Acyl carrier protein + CO2 + Nicotinamide adenine dinucleotide phosphate in the cytosol. 3-hydroxy-myristoyl-ACP synthesis, encoded by WP_089835648.1 and WP_089838147.1.
- H+ + Malonyl-[acyl-carrier protein] => Acetyl-ACP + CO2 in the cytosol. Malonyl-ACP decarboxylase (EC 4.1.1.87), encoded by WP_089835648.1 or WP_089837869.1 or WP_089842574.1.
- H2O + 0.02 CDPdiacylglycerol (E coli) => CMP + 2 H+ + 0.02 Phosphatidate (E.coli) in the cytosol. CDP-Diacylglycerol pyrophostatase (Ecoli), no gene assigned.
- CTP + H+ + 0.02 Phosphatidate (E.coli) <=> Diphosphate + 0.02 CDPdiacylglycerol (E coli) in the cytosol. CDP-Diacylglycerol synthetase (Ecoli), encoded by WP_089839247.1.
- 3-Oxododecanoyl-CoA + H+ + Nicotinamide adenine dinucleotide - reduced <=> (S)-3-Hydroxydodecanoyl-CoA + Nicotinamide adenine dinucleotide in the cytosol. 3-hydroxyacyl-CoA dehydrogenase (3-oxododecanoyl-CoA) (EC 1.1.1.35), encoded by WP_089835893.1 or WP_089838119.1 or WP_089839636.1 or WP_089841065.1.
- (S)-3-Hydroxydodecanoyl-CoA + Nicotinamide adenine dinucleotide => 3-Oxododecanoyl-CoA + H+ + Nicotinamide adenine dinucleotide - reduced in the cytosol. 3-hydroxyacyl-CoA dehydrogenase (3-oxododecanoyl-CoA) (EC 1.1.1.35), encoded by WP_089835690.1.
- 3-Oxooctadecanoyl-CoA + H+ + Nicotinamide adenine dinucleotide - reduced <=> (S)-3-Hydroxyoctadecanoyl-CoA + Nicotinamide adenine dinucleotide in the cytosol. 3-hydroxyacyl-CoA dehydrogenase (3-oxooctadecanoyl-CoA), peroxisomal (EC 1.1.1.35), encoded by WP_089835893.1 or WP_089838119.1 or WP_089839636.1.
- (S)-3-Hydroxyoctadecanoyl-CoA + Nicotinamide adenine dinucleotide => 3-Oxooctadecanoyl-CoA + H+ + Nicotinamide adenine dinucleotide - reduced in the cytosol. 3-hydroxyacyl-CoA dehydrogenase (3-oxooctadecanoyl-CoA) (EC 1.1.1.35), encoded by WP_089835690.1.